Phytoene biosynthesis in Fusarium poae

Class: Carotenoid biosynthesis. Proteins placed by automatic annotation (unreviewed entries).

Sub-pathway: all-trans-phytoene from geranylgeranyl diphosphate
Step 1 of 1: 15-cis-phytoene synthase (EC 2.5.1.32); lycopene beta-cyclase (EC 5.5.1.19). Genes: CAR1 (A0A125RKE3)
  2 (2E,6E,10E)-geranylgeranyl diphosphate = 15-cis-phytoene + 2 diphosphate [RHEA:34475]
  all-trans-lycopene = gamma-carotene [RHEA:32219]
  gamma-carotene = all-trans-beta-carotene [RHEA:32239]

Not placed at a step:
Other members. Genes: FPOA_04906 (A0A1B8AVF8)
